TRNA-queuosine biosynthesis in Caloramator mitchellensis

Class: tRNA modification. Proteins placed by automatic annotation (unreviewed entries).

Member: tRNA-guanosine(34) preQ1 transglycosylase (EC 2.4.2.29). Genes: tgt (ABG79_00854, A0A0R3JV89)
  7-aminomethyl-7-carbaguanine + guanosine(34) in tRNA = 7-aminomethyl-7-carbaguanosine(34) in tRNA + guanine [RHEA:24104]
Member: S-adenosylmethionine:tRNA ribosyltransferase-isomerase (EC 2.4.99.17). Genes: queA (ABG79_00853, A0A0R3JWT2)
  7-aminomethyl-7-carbaguanosine(34) in tRNA + S-adenosyl-L-methionine = epoxyqueuosine(34) in tRNA + adenine + L-methionine + 2 H(+) [RHEA:32155]
